Taurine biosynthesis in Caenorhabditis tropicalis

Class: Organosulfur biosynthesis. Proteins placed by automatic annotation (unreviewed entries).

Sub-pathway: hypotaurine from L-cysteine
Step 1 of 2: cysteine dioxygenase (EC 1.13.11.20). Genes: A0A1I7ULL2
  L-cysteine + O2 = 3-sulfino-L-alanine + H(+) [RHEA:20441]
